1,4-dihydroxy-2-naphthoate biosynthesis in Salmonirosea aquatica

Class: Quinol/quinone metabolism. Proteins placed by automatic annotation (unreviewed entries).

Sub-pathway: 1,4-dihydroxy-2-naphthoate from chorismate
Step 2 of 7: 2-succinyl-5-enolpyruvyl-6-hydroxy-3-cyclohexene-1-carboxylic-acid synthase (EC 2.2.1.9). Genes: menD (GBK04_24390, A0A7C9BKL5)
  isochorismate + 2-oxoglutarate + H(+) = 5-enolpyruvoyl-6-hydroxy-2-succinyl-cyclohex-3-ene-1-carboxylate + CO2 [RHEA:25593]
Step 6 of 7: 1,4-dihydroxy-2-naphthoyl-CoA synthase (EC 4.1.3.36). Genes: menB (GBK04_14505, A0A7C9BJZ1)
  2-succinylbenzoyl-CoA + H(+) = 1,4-dihydroxy-2-naphthoyl-CoA + H2O [RHEA:26562]
